# Vitamin B6 metabolism - Myxocyprinus asiaticus (Chinese sucker)
KEGG pathway masi00750
Organism: Myxocyprinus asiaticus (Chinese sucker) (Eukaryotes > Animals > Fishes > Cypriniformes)
Projected from a reference pathway through KEGG orthologs, so not all of it need apply to this organism.
Class: Metabolism > Metabolism of cofactors and vitamins

Reactions
* 2-Oxo-3-hydroxy-4-phosphobutanoate <=> O-Phospho-4-hydroxy-L-threonine. O-Phospho-4-hydroxy-L-threonine + 2-Oxoglutarate <=> 2-Oxo-3-hydroxy-4-phosphobutanoate + L-Glutamate (R05085, EC 2.6.1.52). Catalysed by phosphoserine aminotransferase: 127431148, 127437317.
* Pyridoxine phosphate => Pyridoxal phosphate. Pyridoxine phosphate + Oxygen <=> Hydrogen peroxide + Pyridoxal phosphate (R00278, EC 1.4.3.5). Catalysed by pyridoxamine 5'-phosphate oxidase: pnpo (127423210), 127427241.
* Pyridoxal => Pyridoxal phosphate. ATP + Pyridoxal <=> ADP + Pyridoxal phosphate (R00174, EC 2.7.1.35). Catalysed by pyridoxine kinase: 127444340, 127445533, pdxka (127447060).
* Pyridoxal phosphate => Pyridoxal. Pyridoxal phosphate + H2O <=> Pyridoxal + Orthophosphate (R00173, EC 3.1.3.74). Catalysed by pyridoxal phosphatase: 127433098, pdxp (127433970); pyridoxal phosphate phosphatase PHOSPHO2: phospho2 (127445916).
* Pyridoxal => 4-Pyridoxate. Pyridoxal + Oxygen + H2O <=> 4-Pyridoxate + Hydrogen peroxide (R01709, EC 1.2.3.1). Catalysed by aldehyde oxidase: aox6 (127438000), 127438807.
* Pyridoxine <=> Pyridoxal. Pyridoxine + Oxygen <=> Pyridoxal + Hydrogen peroxide (R01711, EC 1.4.3.5). Catalysed by pyridoxamine 5'-phosphate oxidase: pnpo, 127427241.
* Pyridoxine => Pyridoxine phosphate. ATP + Pyridoxine <=> ADP + Pyridoxine phosphate (R01909, EC 2.7.1.35). Catalysed by pyridoxine kinase: 127444340, 127445533, pdxka.
* Pyridoxine phosphate => Pyridoxine. Pyridoxine + Orthophosphate <=> Pyridoxine phosphate + H2O (R01911, EC 3.1.3.74). Catalysed by pyridoxal phosphatase: 127433098, pdxp; pyridoxal phosphate phosphatase PHOSPHO2: phospho2.
* Pyridoxamine phosphate => Pyridoxal phosphate. Pyridoxamine phosphate + H2O + Oxygen <=> Pyridoxal phosphate + Ammonia + Hydrogen peroxide (R00277, EC 1.4.3.5). Catalysed by pyridoxamine 5'-phosphate oxidase: pnpo, 127427241.
* Pyridoxamine <=> Pyridoxal. Pyridoxamine + H2O + Oxygen <=> Pyridoxal + Ammonia + Hydrogen peroxide (R01710, EC 1.4.3.5). Catalysed by pyridoxamine 5'-phosphate oxidase: pnpo, 127427241.
* Pyridoxamine => Pyridoxamine phosphate. ATP + Pyridoxamine <=> ADP + Pyridoxamine phosphate (R02493, EC 2.7.1.35). Catalysed by pyridoxine kinase: 127444340, 127445533, pdxka.
* Pyridoxamine phosphate => Pyridoxamine. Pyridoxamine + Orthophosphate <=> Pyridoxamine phosphate + H2O (R02494, EC 3.1.3.74). Catalysed by pyridoxal phosphatase: 127433098, pdxp; pyridoxal phosphate phosphatase PHOSPHO2: phospho2.
